A KEGG organism pathway
Organism: Christiangramia forsetii (Prokaryotes > Bacteria > Bacteroidota > Christiangramia)
Projected from a reference pathway through KEGG orthologs, so not all of it need apply to this organism.

Reactions:
3-Hydroxy-3-(4-methylpent-3-en-1-yl)glutaryl-CoA => 7-Methyl-3-oxo-6-octenoyl-CoA. 3-Hydroxy-3-(4-methylpent-3-en-1-yl)glutaryl-CoA <=> 7-Methyl-3-oxo-6-octenoyl-CoA + Acetate (R08090, EC 4.1.3.4). Catalysed by hydroxymethylglutaryl-CoA lyase: mvaB (GFO_2517).
7-Methyl-3-oxo-6-octenoyl-CoA => 5-Methylhex-4-enoyl-CoA. 7-Methyl-3-oxo-6-octenoyl-CoA + CoA <=> 5-Methylhex-4-enoyl-CoA + Acetyl-CoA (R08091, EC 2.3.1.16). Catalysed by acetyl-CoA acyltransferase: fadA (GFO_1045).
5-Methyl-3-oxo-4-hexenoyl-CoA => 3-Methylcrotonyl-CoA. 5-Methyl-3-oxo-4-hexenoyl-CoA + CoA <=> 3-Methylcrotonyl-CoA + Acetyl-CoA (R08095, EC 2.3.1.16). Catalysed by acetyl-CoA acyltransferase: fadA.

Compounds on the reference map, across all species:
Acetyl-CoA; 2-Methylpropanoyl-CoA; (+)-Camphor; (-)-Camphor; 3-(4-Methylpent-3-en-1-yl)pent-2-enedioyl-CoA; Geranial; Geraniol; Geranoyl-CoA; alpha-Pinene-oxide; 5-Oxo-1,2-campholide; (+)-Bornane-2,5-dione; 3-Methylcrotonyl-CoA; (+)-exo-5-Hydroxycamphor; (Z)-2-Methyl-5-isopropylhexa-2,5-dienal; 3-Hydroxy-3-(4-methylpent-3-en-1-yl)glutaryl-CoA; [(1R)-2,2,3-Trimethyl-5-oxocyclopent-3-enyl]acetyl-CoA; cis-Citral; (R)-(+)-Citronellal; beta-Citronellol; Nerol; alpha-Pinene; Pinocarvone; (S)-(-)-Citronellal; (-)-Citronellol; Myrtenol; Myrtenal; Myrtenic acid; Pinocarveol; trans-2-Methyl-5-isopropylhexa-2,5-dienal; trans-2-Methyl-5-isopropylhexa-2,5-dienoic acid; cis-2-Methyl-5-isopropylhexa-2,5-dienoic acid; trans-2-Methyl-5-isopropylhexa-2,5-dienoyl-CoA; cis-2-Methyl-5-isopropylhexa-2,5-dienoyl-CoA; 3-Hydroxy-2,6-dimethyl-5-methylene-heptanoyl-CoA; 2,6-Dimethyl-5-methylene-3-oxo-heptanoyl-CoA; 3-Isopropylbut-3-enoyl-CoA; 3-Isopropyl-3-butenoic acid; Geranic acid; Citronellate; Citronellyl-CoA; trans-Geranyl-CoA; 7-Methyl-3-oxo-6-octenoyl-CoA; (2E)-5-Methylhexa-2,4-dienoyl-CoA; 3-Hydroxy-5-methylhex-4-enoyl-CoA; 5-Methylhex-4-enoyl-CoA; 5-Methyl-3-oxo-4-hexenoyl-CoA; [(1R)-2,2,3-Trimethyl-5-oxocyclopent-3-enyl]acetate; Bornane-2,6-dione; [(2R)-3,3,4-Trimethyl-6-oxo-3,6-dihydro-1H-pyran-2-yl]acetyl-CoA; (+)-6-exo-Hydroxycamphor; (+)-6-endo-Hydroxycamphor; [(1S)-4-Hydroxy-2,2,3-trimethylcyclopent-3-enyl]acetate; (-)-Bornane-2,5-dione; (-)-5-Oxo-1,2-campholide; (-)-3-exo-Hydroxycamphor

Name of this pathway: Pinene, camphor and geraniol degradation - Christiangramia forsetii
KEGG pathway gfo00907
Class: Metabolism > Metabolism of terpenoids and polyketides

Related pathways:
Valine, leucine and isoleucine degradation
